# RNA biosynthesis > RNA polymerase II-dependent transcription > transcription elongation > regulatory protein (MINIYO)

Organism: Triticum dicoccoides
Source: MapMan bin assignment (PLAZA 5.0)

Genes assigned to this bin (2):
- LOC119331829 (transcriptional elongation regulator MINIYO-like)
- LOC119342081 (transcriptional elongation regulator MINIYO-like)

Identifier: 15.3.5.5
Parent bin: RNA biosynthesis > RNA polymerase II-dependent transcription > transcription elongation
